Alpha-ribazole biosynthesis in Clostridium fermenticellae

Class: Nucleoside biosynthesis. Proteins placed by automatic annotation (unreviewed entries).

Sub-pathway: alpha-ribazole from 5,6-dimethylbenzimidazole
Step 1 of 2: nicotinate-nucleotide--dimethylbenzimidazole phosphoribosyltransferase (EC 2.4.2.21). Genes: cobT (D4Z93_11070, A0A386H689)
  5,6-dimethylbenzimidazole + nicotinate beta-D-ribonucleotide = alpha-ribazole 5'-phosphate + nicotinate + H(+) [RHEA:11196]
